Organism: Flagellimonas zhangzhouensis. Proteins placed by automatic annotation (unreviewed entries).

Sub-pathway: (S)-malate from isocitrate
Step 2 of 2: malate synthase (EC 2.3.3.9). Genes: SAMN04487892_0143 (A0A1H2QAF4)
  glyoxylate + acetyl-CoA + H2O = (S)-malate + CoA + H(+) [RHEA:18181]

Pathway: glyoxylate cycle (carbohydrate metabolism) in Flagellimonas zhangzhouensis.
